Organism: Halarchaeum acidiphilum MH1-52-1. Proteins placed by automatic annotation (unreviewed entries).

Member: 7,8-didemethyl-8-hydroxy-5-deazariboflavin synthase (EC 4.3.1.32). Genes: cofG (MBEHAL_1668, U3ADR6)
  5-amino-5-(4-hydroxybenzyl)-6-(D-ribitylimino)-5,6-dihydrouracil + S-adenosyl-L-methionine = 7,8-didemethyl-8-hydroxy-5-deazariboflavin + 5'-deoxyadenosine + L-methionine + NH4(+) + H(+) [RHEA:55204]

Pathway: coenzyme F0 biosynthesis (cofactor biosynthesis) in Halarchaeum acidiphilum MH1-52-1.
